# Pyrimidine metabolism - Quatrionicoccus australiensis
KEGG pathway qau00240
Organism: Quatrionicoccus australiensis (Prokaryotes > Bacteria > Betaproteobacteria > Quatrionicoccus)
Genes are placed on KEGG's reference pathway by orthology. The organism may not use every step.
Class: Metabolism > Nucleotide metabolism

Pyrimidine deoxyribonucleotide biosynthesis, UDP => dTTP (module M00938, complete in this genome):
1) UDP => dUDP. dUDP + Thioredoxin disulfide + H2O <=> Thioredoxin + UDP (R02018, EC 1.17.4.1). Catalysed by ribonucleoside-diphosphate reductase alpha chain: KI612_11510, KI612_15550; ribonucleoside-diphosphate reductase beta chain: KI612_11500.
2) dUDP <=> dUTP. ATP + dUDP <=> ADP + dUTP (R02331, EC 2.7.4.6). Catalysed by nucleoside-diphosphate kinase: ndk (KI612_06605).
3) dUTP => dUMP. dUTP + H2O <=> dUMP + Diphosphate (R02100, EC 3.6.1.23). Catalysed by dUTP diphosphatase: dut (KI612_05960).
4) dUMP => dTMP. dUMP + 5,10-Methylenetetrahydrofolate <=> Dihydrofolate + dTMP (R02101, EC 2.1.1.45). Catalysed by thymidylate synthase: KI612_17200.
5) dTMP => dTDP. ATP + dTMP <=> ADP + dTDP (R02094, EC 2.7.4.9). Catalysed by dTMP kinase: KI612_10145.
6) dTDP <=> dTTP. ATP + dTDP <=> ADP + dTTP (R02093, EC 2.7.4.6). Catalysed by nucleoside-diphosphate kinase: ndk.

Pyrimidine ribonucleotide biosynthesis, UMP => UDP/UTP,CDP/CTP (module M00052, complete in this genome):
1) UMP <=> UDP. ATP + UMP <=> ADP + UDP (R00158, EC 2.7.4.22). Catalysed by uridylate kinase: pyrH (KI612_12145).
2) UDP <=> UTP. ATP + UDP <=> ADP + UTP (R00156, EC 2.7.4.6). Catalysed by nucleoside-diphosphate kinase: ndk.
3) UTP => CTP. ATP + UTP + Ammonia <=> ADP + Orthophosphate + CTP (R00571, EC 6.3.4.2). Catalysed by CTP synthase: KI612_10260. Alternatively: ATP + UTP + L-Glutamine + H2O <=> ADP + Orthophosphate + CTP + L-Glutamate (R00573, EC 6.3.4.2). Catalysed by CTP synthase: KI612_10260.
4) CTP <=> CDP. ATP + CDP <=> ADP + CTP (R00570, EC 2.7.4.6). Catalysed by nucleoside-diphosphate kinase: ndk.

Deoxyribonucleotide biosynthesis, ADP/GDP/CDP/UDP => dATP/dGTP/dCTP/dUTP (module M00053, complete in this genome):
1) ADP => dADP. dADP + Thioredoxin disulfide + H2O <=> Thioredoxin + ADP (R02017, EC 1.17.4.1). Catalysed by ribonucleoside-diphosphate reductase alpha chain: KI612_11510, KI612_15550; ribonucleoside-diphosphate reductase beta chain: KI612_11500.
2) dADP => dATP. ATP + dADP <=> ADP + dATP (R01137, EC 2.7.4.6). Catalysed by nucleoside-diphosphate kinase: ndk.
3) New starting compound: GDP => dGDP. dGDP + Thioredoxin disulfide + H2O <=> GDP + Thioredoxin (R02019, EC 1.17.4.1). Catalysed by ribonucleoside-diphosphate reductase alpha chain: KI612_11510, KI612_15550; ribonucleoside-diphosphate reductase beta chain: KI612_11500.
4) dGDP => dGTP. ATP + dGDP <=> ADP + dGTP (R01857, EC 2.7.4.6). Catalysed by nucleoside-diphosphate kinase: ndk.
5) New starting compound: CDP => dCDP. dCDP + Thioredoxin disulfide + H2O <=> Thioredoxin + CDP (R02024, EC 1.17.4.1). Catalysed by ribonucleoside-diphosphate reductase alpha chain: KI612_11510, KI612_15550; ribonucleoside-diphosphate reductase beta chain: KI612_11500.
6) dCDP <=> dCTP. ATP + dCDP <=> ADP + dCTP (R02326, EC 2.7.4.6). Catalysed by nucleoside-diphosphate kinase: ndk.
7) New starting compound: UDP => dUDP. Reaction R02018 (KI612_11510, KI612_15550, KI612_11500), as in step 1 of module M00938.
8) dUDP <=> dUTP. Reaction R02331 (ndk), as in step 2 of module M00938.

De novo pyrimidine biosynthesis, glutamine (+ PRPP) => UMP (module M00051, partly present):
1) L-Glutamine => Carbamoyl phosphate. 2 ATP + L-Glutamine + HCO3- + H2O <=> 2 ADP + Orthophosphate + L-Glutamate + Carbamoyl phosphate (R00575, EC 6.3.5.5). Catalysed by carbamoyl-phosphate synthase large subunit: carB (KI612_15680); carbamoyl-phosphate synthase small subunit: carA (KI612_15685).
2) Carbamoyl phosphate => N-Carbamoyl-L-aspartate. Carbamoyl phosphate + L-Aspartate <=> Orthophosphate + N-Carbamoyl-L-aspartate (R01397, EC 2.1.3.2). Catalysed by aspartate carbamoyltransferase catalytic subunit: KI612_18440.
3) N-Carbamoyl-L-aspartate <=> (S)-Dihydroorotate. (S)-Dihydroorotate + H2O <=> N-Carbamoyl-L-aspartate (R01993, EC 3.5.2.3). Catalysed by dihydroorotase: pyrC (KI612_17550), KI612_18435.
4) (S)-Dihydroorotate <=> Orotate. (S)-Dihydroorotate + Fumarate <=> Orotate + Succinate (R01867, EC 1.3.98.1). Catalysed by dihydroorotate dehydrogenase (fumarate): KI612_11625. Alternatively: (S)-Dihydroorotate + Quinone <=> Orotate + Hydroquinone (R01868, EC 1.3.5.2). Catalysed by dihydroorotate dehydrogenase: KI612_14625.
5) Orotate + 5-Phospho-alpha-D-ribose 1-diphosphate <=> Orotidine 5'-phosphate. Orotidine 5'-phosphate + Diphosphate <=> Orotate + 5-Phospho-alpha-D-ribose 1-diphosphate (R01870, EC 2.4.2.10). Catalysed by orotate phosphoribosyltransferase: pyrE (KI612_00520).
6) Orotidine 5'-phosphate => UMP. Orotidine 5'-phosphate <=> UMP + CO2 (R00965, EC 4.1.1.23). Catalysed by orotidine-5'-phosphate decarboxylase: pyrF (KI612_03700).

Further reactions:
Uracil => UMP. UMP + Diphosphate <=> Uracil + 5-Phospho-alpha-D-ribose 1-diphosphate (R00966, EC 2.4.2.9). Catalysed by uracil phosphoribosyltransferase: upp (KI612_09030); pyrimidine operon attenuation protein / uracil phosphoribosyltransferase: pyrR (KI612_18445).
UMP => Uridine. UMP + H2O <=> Uridine + Orthophosphate (R00963, EC 3.1.3.5). Catalysed by 5'/3'-nucleotidase: surE (KI612_10835).
Uridine <=> Uracil. Uridine + Orthophosphate <=> Uracil + alpha-D-Ribose 1-phosphate (R01876, EC 2.4.2.2). Catalysed by purine/pyrimidine-nucleoside phosphorylase: KI612_06430.
dUMP => dUDP. ATP + dUMP <=> ADP + dUDP (R02098, EC 2.7.4.9). Catalysed by dTMP kinase: KI612_10145.
dUMP => Deoxyuridine. dUMP + H2O <=> Deoxyuridine + Orthophosphate (R02102, EC 3.1.3.5). Catalysed by 5'/3'-nucleotidase: surE.
dTMP => Thymidine. dTMP + H2O <=> Thymidine + Orthophosphate (R01569, EC 3.1.3.5). Catalysed by 5'/3'-nucleotidase: surE.
Thymidine <=> Thymine + 2-Deoxy-D-ribose 1-phosphate. Thymidine + Orthophosphate <=> Thymine + 2-Deoxy-D-ribose 1-phosphate (R01570, EC 2.4.2.2). Catalysed by purine/pyrimidine-nucleoside phosphorylase: KI612_06430.
dTTP => dTMP. dTTP + H2O <=> dTMP + Diphosphate (R11323, EC 3.6.1.-). Catalysed by nucleoside triphosphate pyrophosphatase: maf (KI612_00745).
UTP => UMP. UTP + H2O <=> UMP + Diphosphate (R00662, EC 3.6.1.-). Catalysed by nucleoside triphosphate pyrophosphatase: maf; UTP pyrophosphatase: KI612_07270.
CTP => CMP. CTP + H2O <=> CMP + Diphosphate (R00515, EC 3.6.1.-). Catalysed by nucleoside triphosphate pyrophosphatase: maf.
Cytosine => Uracil. Cytosine + H2O <=> Uracil + Ammonia (R00974, EC 3.5.4.1). Catalysed by cytosine/creatinine deaminase: KI612_12680.
Cytosine <=> Cytidine. Cytidine + Orthophosphate <=> Cytosine + alpha-D-Ribose 1-phosphate (R02296, EC 2.4.2.2). Catalysed by purine/pyrimidine-nucleoside phosphorylase: KI612_06430.
CMP => Cytidine. CMP + H2O <=> Cytidine + Orthophosphate (R00511, EC 3.1.3.5). Catalysed by 5'/3'-nucleotidase: surE.
dCMP => Deoxycytidine. dCMP + H2O <=> Deoxycytidine + Orthophosphate (R01664, EC 3.1.3.5). Catalysed by 5'/3'-nucleotidase: surE.
2'-Deoxy-5-hydroxymethylcytidine-5'-diphosphate => 2'-Deoxy-5-hydroxymethylcytidine-5'-triphosphate. 2'-Deoxy-5-hydroxymethylcytidine-5'-diphosphate + ATP <=> 2'-Deoxy-5-hydroxymethylcytidine-5'-triphosphate + ADP (R00139, EC 2.7.4.6). Catalysed by nucleoside-diphosphate kinase: ndk.
dCTP => dUTP. dCTP + H2O <=> dUTP + Ammonia (R02325, EC 3.5.4.13). Catalysed by dCTP deaminase: KI612_17235.
5-Methylcytosine => Thymine. 5-Methylcytosine + H2O <=> Thymine + Ammonia (R01411, EC 3.5.4.1). Catalysed by cytosine/creatinine deaminase: KI612_12680.
3'-UMP => Uridine. 3'-UMP + H2O <=> Uridine + Orthophosphate (R01877, EC 3.1.3.6). Catalysed by 5'/3'-nucleotidase: surE.
3'-CMP => Cytidine. 3'-CMP + H2O <=> Cytidine + Orthophosphate (R02370, EC 3.1.3.6). Catalysed by 5'/3'-nucleotidase: surE.

Compounds on the reference map, across all species:
UDP; DNA; RNA; CMP; CTP; L-Glutamine; UTP; Urea; beta-Alanine; UMP; Uracil; CDP; 5-Phospho-alpha-D-ribose 1-diphosphate; Carbamoyl phosphate; Thymine; Thymidine; 3-Oxopropanoate; dCMP; Orotate; Uridine; (S)-Dihydroorotate; dTDP; dTMP; dUMP; Cytosine; Malonate; 5,6-Dihydrouracil; N-Carbamoyl-L-aspartate; dCTP; dTTP; dUTP; Cytidine; Deoxyuridine; 2-Deoxy-D-ribose 1-phosphate; dCDP; Barbiturate; Deoxycytidine; 3',5'-Cyclic CMP; 3-Hydroxypropanoate; Orotidine 5'-phosphate; Pseudouridine 5'-phosphate; (R)-3-Amino-2-methylpropanoate; dUDP; 3'-UMP; Carbamate; Pseudouridine; Methylmalonate; 2',3'-Cyclic CMP; 2',3'-Cyclic UMP; 5-Methylcytosine; 3-Ureidopropionate; 5-Hydroxymethyldeoxycytidylate; 5-Methylbarbiturate; 3'-CMP; P1,P4-Bis(5'-uridyl) tetraphosphate; 2'-Deoxy-5-hydroxymethylcytidine-5'-diphosphate; 2'-Deoxy-5-hydroxymethylcytidine-5'-triphosphate; 3-Oxo-3-ureidopropanoate; (Z)-3-Ureidoacrylate peracid; (Z)-3-Peroxyaminoacrylate; Aminoacrylate; Ureidoacrylate; 3-Oxo-3-ureidoisobutyrate; (R)-5,6-Dihydrothymine; (R)-3-Ureidoisobutyrate; 3',5'-Cyclic UMP

Modules complete in this genome:
Pyrimidine ribonucleotide biosynthesis, UMP => UDP/UTP,CDP/CTP (M00052)
Deoxyribonucleotide biosynthesis, ADP/GDP/CDP/UDP => dATP/dGTP/dCTP/dUTP (M00053)
Pyrimidine deoxyribonucleotide biosynthesis, UDP => dTTP (M00938)

Related pathways:
Pentose phosphate pathway; Arginine biosynthesis; Alanine, aspartate and glutamate metabolism; Valine, leucine and isoleucine degradation; beta-Alanine metabolism
